Organism: Rhizorhabdus histidinilytica. Proteins placed by automatic annotation (unreviewed entries).

Sub-pathway: succinyl-CoA from propanoyl-CoA
Step 1 of 3: propionyl-CoA carboxylase (EC 6.4.1.3). Genes: SAMN06295920_106340 (A0A1T5EC98)
  propanoyl-CoA + hydrogencarbonate + ATP = (S)-methylmalonyl-CoA + ADP + phosphate + H(+) [RHEA:23720]

Pathway: propanoyl-CoA degradation (metabolic intermediate metabolism) in Rhizorhabdus histidinilytica.
